Pathway: Phosphotransferase system (PTS) - Pseudoduganella albidiflava
KEGG pathway mali02060
Organism: Pseudoduganella albidiflava (Prokaryotes > Bacteria > Betaproteobacteria > Pseudoduganella)
Derived from the reference map by orthology, which does not show that the pathway is active here.
Only part of this genome's gene assignments is listed here.
Class: Environmental Information Processing > Membrane transport

[Interactions and regulation (reference wiring, genes placed by orthology)]
  ptsP activates EYF70_24785 [ptsH] by phosphorylation.
  EYF70_24785 [ptsH] activates EYF70_24790 [manXa] by phosphorylation.
  EYF70_24790 [manXa] is linked to D-Mannose 6-phosphate (relation type not given).
  D-Mannose is linked to EYF70_24790 [manXa] (relation type not given).
  Nitrogen is linked to EYF70_26270 [ptsN] (relation type not given).

[Genes]
  EYF70_24785: HPr family phosphocarrier protein [K02784]
  EYF70_24790: PTS fructose transporter subunit IIA [K02793; EC 2.7.1.191]
  EYF70_26270: PTS sugar transporter subunit IIA [K02806; EC 2.7.1.-]
  ptsP (EYF70_24780): phosphoenolpyruvate--protein phosphotransferase [K08483; EC 2.7.3.9]
